# Cellular respiration > oxidative phosphorylation > cytochrome c reductase complex > peptidase component MPP heterodimer

Organism: Daucus carota
Source: MapMan bin assignment (PLAZA 5.0)

Cellular respiration > oxidative phosphorylation > cytochrome c reductase complex > peptidase component MPP heterodimer > subunit alpha (2):
- DCAR_028640
- DCAR_022720

Cellular respiration > oxidative phosphorylation > cytochrome c reductase complex > peptidase component MPP heterodimer > subunit beta (3):
- DCAR_005653
- DCAR_011045
- DCAR_023806

Identifier: 2.4.3.3
Parent bin: Cellular respiration > oxidative phosphorylation > cytochrome c reductase complex
Child terms with annotated genes: Cellular respiration > oxidative phosphorylation > cytochrome c reductase complex > peptidase component MPP heterodimer > subunit alpha (2); Cellular respiration > oxidative phosphorylation > cytochrome c reductase complex > peptidase component MPP heterodimer > subunit beta (3)
